UDP-alpha-D-glucuronate biosynthesis in Kandleria vitulina DSM 20405

Class: Nucleotide-sugar biosynthesis. Proteins placed by automatic annotation (unreviewed entries).

Sub-pathway: UDP-alpha-D-glucuronate from UDP-alpha-D-glucose
Step 1 of 1: UDP-glucose 6-dehydrogenase (EC 1.1.1.22). Genes: IV49_GL001804 (A0A0R2HCH7)
  UDP-alpha-D-glucose + 2 NAD(+) + H2O = UDP-alpha-D-glucuronate + 2 NADH + 3 H(+) [RHEA:23596]
